Cell cycle organisation > cytokinesis > preprophase microtubule organization > microtubule orientation-stabilizing factor (SABRE)
Avicennia marina, MapMan bin assignment (PLAZA 5.0)

Identifier: 13.4.1.5
Parent bin: Cell cycle organisation > cytokinesis > preprophase microtubule organization

Genes assigned to this bin (1):
- MSTRG.24431
